Glycerophospholipid metabolism in Acetohalobium arabaticum DSM 5501
Subsystem of EMBL GEMs Acetohalobium arabaticum DSM 5501, a genome-scale metabolic model of Acetohalobium arabaticum DSM 5501. It holds 118 reactions and 11 genes.
The model file names no subsystems; reactions are grouped by the subsystem or pathway that their identifiers have in BiGG, VMH, KEGG or MetaCyc, so a group may be only a fragment of its pathway.

1. 2-acyl-glycerophospho-ethanolamine acyltransferase (n-C14:1)
   2-Acyl-sn-glycero-3-phosphoethanolamine (n-C14:1) + ATP + Tetradecenoate (n-C14:1) -> AMP + Phosphatidylethanolamine (ditetradec-7-enoyl, n-C14:1) + Diphosphate  (cytosol)

2. Acyl-(acyl carrier protein):phosphate acyltransferase (C12:0)
   Dodecanoyl-ACP (n-C12:0ACP) + H+ + Phosphate -> Acyl carrier protein + Dodecanoly-phosphate (n-C12:0)  (cytosol)
   Genes: WP_013277985.1

3. Acyl-phosphate:glycerol-3-phosphate acyltransferase (C12:0)
   Dodecanoly-phosphate (n-C12:0) + Glycerol 3-phosphate -> 1-dodecanoyl-sn-glycerol 3-phosphate + H+ + Phosphate  (cytosol)
   Genes: WP_013278018.1

4. 1-tetradecanoyl-sn-glycerol 3-phosphate O-acyltransferase (n-C12:0), EC 2.3.1.51
   1-dodecanoyl-sn-glycerol 3-phosphate + Dodecanoyl-ACP (n-C12:0ACP) -> Acyl carrier protein + 1,2-didodecanoyl-sn-glycerol 3-phosphate  (cytosol)

5. CDP-diacylglycerol synthetase (n-C12:0), EC 2.7.7.41
   CTP + H+ + 1,2-didodecanoyl-sn-glycerol 3-phosphate -> CDP-1,2-didodecanoylglycerol + Diphosphate  (cytosol)
   Genes: WP_013278545.1 or WP_013278558.1

6. Phosphatidylglycerol synthase (n-C12:0), EC 2.7.8.5
   CDP-1,2-didodecanoylglycerol + Glycerol 3-phosphate -> CMP + H+ + Phosphatidylglycerophosphate (didodecanoyl, n-C12:0)  (cytosol)
   Genes: WP_013278312.1 or WP_013278474.1

7. Phosphatidylglycerol phosphate phosphatase (n-C14:0), EC 3.1.3.27
   H2O + Phosphatidylglycerophosphate (didodecanoyl, n-C12:0) -> Phosphatidylglycerol (didodecanoyl, n-C12:0) + Phosphate  (cytosol)
   Genes: WP_013278473.1

8. Acyl-(acyl carrier protein):phosphate acyltransferase (C14:0)
   H+ + Myristoyl-ACP (n-C14:0ACP) + Phosphate -> Acyl carrier protein + Tetradecanoyl-phosphate (n-C14:0)  (cytosol)
   Genes: WP_013277985.1

9. Acyl-phosphate:glycerol-3-phosphate acyltransferase (C14:0)
   Glycerol 3-phosphate + Tetradecanoyl-phosphate (n-C14:0) -> 1-tetradecanoyl-sn-glycerol 3-phosphate + H+ + Phosphate  (cytosol)
   Genes: WP_013278018.1

10. 1-tetradecanoyl-sn-glycerol 3-phosphate O-acyltransferase (n-C14:0), EC 2.3.1.51
   1-tetradecanoyl-sn-glycerol 3-phosphate + Myristoyl-ACP (n-C14:0ACP) -> Acyl carrier protein + 1,2-ditetradecanoyl-sn-glycerol 3-phosphate  (cytosol)

11. CDP-diacylglycerol synthetase (n-C14:0), EC 2.7.7.41
   CTP + H+ + 1,2-ditetradecanoyl-sn-glycerol 3-phosphate -> CDP-1,2-ditetradecanoylglycerol + Diphosphate  (cytosol)
   Genes: WP_013278545.1 or WP_013278558.1

12. Phosphatidylglycerol synthase (n-C14:0)
   CDP-1,2-ditetradecanoylglycerol + Glycerol 3-phosphate -> CMP + H+ + Phosphatidylglycerophosphate (ditetradecanoyl, n-C14:0)  (cytosol)
   Genes: WP_013278312.1 or WP_013278474.1

13. Phosphatidylglycerol phosphate phosphatase (n-C14:0)
   H2O + Phosphatidylglycerophosphate (ditetradecanoyl, n-C14:0) -> Phosphatidylglycerol (ditetradecanoyl, n-C14:0) + Phosphate  (cytosol)
   Genes: WP_013278473.1

14. Acylphosphatase (C14:0)
   H2O + Tetradecanoyl-phosphate (n-C14:0) -> 2 H+ + Phosphate + Tetradecanoate (n-C14:0)  (cytosol)
   Genes: WP_013278639.1

15. 2-acyl-glycerophospho-ethanolamine acyltransferase (n-C14:0)
   2-Acyl-sn-glycero-3-phosphoethanolamine (n-C14:0) + ATP + Tetradecanoate (n-C14:0) -> AMP + Phosphatidylethanolamine (ditetradecanoyl, n-C14:0) + Diphosphate  (cytosol)

16. Acyl-(acyl carrier protein):phosphate acyltransferase (C14:1)
   H+ + Phosphate + Cis-tetradec-7-enoyl-[acyl-carrier protein] (n-C14:1) -> Acyl carrier protein + Tetradecanoyl-phosphate (n-C14:1)  (cytosol)
   Genes: WP_013277985.1

17. Acyl-phosphate:glycerol-3-phosphate acyltransferase (C14:1)
   Glycerol 3-phosphate + Tetradecanoyl-phosphate (n-C14:1) -> 1-tetradec-7-enoyl-sn-glycerol 3-phosphate + H+ + Phosphate  (cytosol)
   Genes: WP_013278018.1

18. 1-tetradec-7-enoyl-sn-glycerol 3-phosphate O-acyltransferase (n-C14:1), EC 2.3.1.51
   1-tetradec-7-enoyl-sn-glycerol 3-phosphate + Cis-tetradec-7-enoyl-[acyl-carrier protein] (n-C14:1) -> Acyl carrier protein + 1,2-ditetradec-7-enoyl-sn-glycerol 3-phosphate  (cytosol)

19. CDP-diacylglycerol synthetase (n-C14:1), EC 2.7.7.41
   CTP + H+ + 1,2-ditetradec-7-enoyl-sn-glycerol 3-phosphate -> CDP-1,2-ditetradec-7-enoylglycerol + Diphosphate  (cytosol)
   Genes: WP_013278558.1

20. Phosphatidylglycerol synthase (n-C14:1)
   CDP-1,2-ditetradec-7-enoylglycerol + Glycerol 3-phosphate -> CMP + H+ + Phosphatidylglycerophosphate (ditetradec-7-enoyl, n-C14:1)  (cytosol)
   Genes: WP_013278312.1

21. Phosphatidylglycerol phosphate phosphatase (n-C14:1)
   H2O + Phosphatidylglycerophosphate (ditetradec-7-enoyl, n-C14:1) -> Phosphatidylglycerol (ditetradec-7-enoyl, n-C14:1) + Phosphate  (cytosol)
   Genes: WP_013278473.1

22. Acyl-(acyl carrier protein):phosphate acyltransferase (C16:0)
   H+ + Palmitoyl-ACP (n-C16:0ACP) + Phosphate -> Acyl carrier protein + Hexadecanoyl-phosphate (n-C16:0)  (cytosol)
   Genes: WP_013277985.1

23. Acyl-phosphate:glycerol-3-phosphate acyltransferase (C16:0)
   Glycerol 3-phosphate + Hexadecanoyl-phosphate (n-C16:0) -> 1-hexadecanoyl-sn-glycerol 3-phosphate + H+ + Phosphate  (cytosol)
   Genes: WP_013278018.1

24. 1-hexadecanoyl-sn-glycerol 3-phosphate O-acyltransferase (n-C16:0), EC 2.3.1.51
   1-hexadecanoyl-sn-glycerol 3-phosphate + Palmitoyl-ACP (n-C16:0ACP) -> Acyl carrier protein + 1,2-dihexadecanoyl-sn-glycerol 3-phosphate  (cytosol)
   Genes: WP_013278005.1

25. CDP-diacylglycerol synthetase (n-C16:0), EC 2.7.7.41
   CTP + H+ + 1,2-dihexadecanoyl-sn-glycerol 3-phosphate -> CDP-1,2-dihexadecanoylglycerol + Diphosphate  (cytosol)
   Genes: WP_013278545.1 or WP_013278558.1

26. Phosphatidylglycerol synthase (n-C16:0), EC 2.7.8.5
   CDP-1,2-dihexadecanoylglycerol + Glycerol 3-phosphate -> CMP + H+ + Phosphatidylglycerophosphate (dihexadecanoyl, n-C16:0)  (cytosol)
   Genes: WP_013278312.1 or WP_013278474.1

27. Phosphatidylglycerol phosphate phosphatase (n-C16:0), EC 3.1.3.27
   H2O + Phosphatidylglycerophosphate (dihexadecanoyl, n-C16:0) -> Phosphatidylglycerol (dihexadecanoyl, n-C16:0) + Phosphate  (cytosol)
   Genes: WP_013278473.1

28. Acylphosphatase (C16:0)
   H2O + Hexadecanoyl-phosphate (n-C16:0) -> 2 H+ + Hexadecanoate (n-C16:0) + Phosphate  (cytosol)
   Genes: WP_013278639.1

29. 2-acyl-glycerophospho-ethanolamine acyltransferase (n-C16:0), EC 2.3.1.40
   2-Acyl-sn-glycero-3-phosphoethanolamine (n-C16:0) + ATP + Hexadecanoate (n-C16:0) -> AMP + Phosphatidylethanolamine (dihexadecanoyl, n-C16:0) + Diphosphate  (cytosol)

30. Acyl-(acyl carrier protein):phosphate acyltransferase (C16:1)
   H+ + Cis-hexadec-9-enoyl-[acyl-carrier protein] (n-C16:1) + Phosphate -> Acyl carrier protein + Hexadecanoyl-phosphate (n-C16:1)  (cytosol)
   Genes: WP_013277985.1

31. Acyl-phosphate:glycerol-3-phosphate acyltransferase (C16:1)
   Glycerol 3-phosphate + Hexadecanoyl-phosphate (n-C16:1) -> 1-hexadec-9-enoyl-sn-glycerol 3-phosphate + H+ + Phosphate  (cytosol)
   Genes: WP_013278018.1

32. 1-hexadec-7-enoyl-sn-glycerol 3-phosphate O-acyltransferase (n-C16:1), EC 2.3.1.51
   1-hexadec-9-enoyl-sn-glycerol 3-phosphate + Cis-hexadec-9-enoyl-[acyl-carrier protein] (n-C16:1) -> Acyl carrier protein + 1,2-dihexadec-9-enoyl-sn-glycerol 3-phosphate  (cytosol)
   Genes: WP_013278005.1

33. CDP-diacylglycerol synthetase (n-C16:1), EC 2.7.7.41
   CTP + H+ + 1,2-dihexadec-9-enoyl-sn-glycerol 3-phosphate -> CDP-1,2-dihexadec-9-enoylglycerol + Diphosphate  (cytosol)
   Genes: WP_013278545.1 or WP_013278558.1

34. Phosphatidylglycerol synthase (n-C16:1), EC 2.7.8.5
   CDP-1,2-dihexadec-9-enoylglycerol + Glycerol 3-phosphate -> CMP + H+ + Phosphatidylglycerophosphate (dihexadec-9-enoyl, n-C16:1)  (cytosol)
   Genes: WP_013278312.1 or WP_013278474.1

35. Phosphatidylglycerol phosphate phosphatase (n-C16:1), EC 3.1.3.27
   H2O + Phosphatidylglycerophosphate (dihexadec-9-enoyl, n-C16:1) -> Phosphatidylglycerol (dihexadec-9-enoyl, n-C16:1) + Phosphate  (cytosol)
   Genes: WP_013278473.1

36. Acylphosphatase (C16:1)
   H2O + Hexadecanoyl-phosphate (n-C16:1) -> 2 H+ + Hexadecenoate (n-C16:1) + Phosphate  (cytosol)
   Genes: WP_013278639.1

37. 2-acyl-glycerophospho-ethanolamine acyltransferase (n-C16:1)
   2-Acyl-sn-glycero-3-phosphoethanolamine (n-C16:1) + ATP + Hexadecenoate (n-C16:1) -> AMP + Phosphatidylethanolamine (dihexadec-9enoyl, n-C16:1) + Diphosphate  (cytosol)

38. Acyl-(acyl carrier protein):phosphate acyltransferase (C18:0)
   H+ + Octadecanoyl-ACP (n-C18:0ACP) + Phosphate -> Acyl carrier protein + Octadecanoyl-phosphate (n-C18:0)  (cytosol)
   Genes: WP_013277985.1

39. Acyl-phosphate:glycerol-3-phosphate acyltransferase (C18:0)
   Glycerol 3-phosphate + Octadecanoyl-phosphate (n-C18:0) -> 1-octadecanoyl-sn-glycerol 3-phosphate + H+ + Phosphate  (cytosol)
   Genes: WP_013278018.1

40. 1-octadecanoyl-sn-glycerol 3-phosphate O-acyltransferase (n-C18:0), EC 2.3.1.51
   1-octadecanoyl-sn-glycerol 3-phosphate + Octadecanoyl-ACP (n-C18:0ACP) -> Acyl carrier protein + 1,2-dioctadecanoyl-sn-glycerol 3-phosphate  (cytosol)
   Genes: WP_013278005.1

41. CDP-diacylglycerol synthetase (n-C18:0), EC 2.7.7.41
   CTP + H+ + 1,2-dioctadecanoyl-sn-glycerol 3-phosphate -> CDP-1,2-dioctadecanoylglycerol + Diphosphate  (cytosol)
   Genes: WP_013278545.1 or WP_013278558.1

42. Phosphatidylglycerol synthase (n-C18:0), EC 2.7.8.5
   CDP-1,2-dioctadecanoylglycerol + Glycerol 3-phosphate -> CMP + H+ + Phosphatidylglycerophosphate (dioctadecanoyl, n-C18:0)  (cytosol)
   Genes: WP_013278312.1 or WP_013278474.1

43. Phosphatidylglycerol phosphate phosphatase (n-C18:0), EC 3.1.3.27
   H2O + Phosphatidylglycerophosphate (dioctadecanoyl, n-C18:0) -> Phosphatidylglycerol (dioctadecanoyl, n-C18:0) + Phosphate  (cytosol)
   Genes: WP_013278473.1

44. Acyl-(acyl carrier protein):phosphate acyltransferase (C18:1)
   H+ + Cis-octadec-11-enoyl-[acyl-carrier protein] (n-C18:1) + Phosphate -> Acyl carrier protein + Octadecanoyl-phosphate (n-C18:1)  (cytosol)
   Genes: WP_013277985.1

45. Acyl-phosphate:glycerol-3-phosphate acyltransferase (C18:1)
   Glycerol 3-phosphate + Octadecanoyl-phosphate (n-C18:1) -> 1-octadec-11-enoyl-sn-glycerol 3-phosphate + H+ + Phosphate  (cytosol)
   Genes: WP_013278018.1

46. 1-octadec-7-enoyl-sn-glycerol 3-phosphate O-acyltransferase (n-C18:1), EC 2.3.1.51
   1-octadec-11-enoyl-sn-glycerol 3-phosphate + Cis-octadec-11-enoyl-[acyl-carrier protein] (n-C18:1) -> Acyl carrier protein + 1,2-dioctadec-11-enoyl-sn-glycerol 3-phosphate  (cytosol)
   Genes: WP_013278005.1

47. CDP-diacylglycerol synthetase (n-C18:1), EC 2.7.7.41
   CTP + H+ + 1,2-dioctadec-11-enoyl-sn-glycerol 3-phosphate -> CDP-1,2-dioctadec-11-enoylglycerol + Diphosphate  (cytosol)
   Genes: WP_013278545.1 or WP_013278558.1

48. Phosphatidylglycerol synthase (n-C18:1), EC 2.7.8.5
   CDP-1,2-dioctadec-11-enoylglycerol + Glycerol 3-phosphate -> CMP + H+ + Phosphatidylglycerophosphate (dioctadec-11-enoyl, n-C18:1)  (cytosol)
   Genes: WP_013278312.1 or WP_013278474.1

49. Phosphatidylglycerol phosphate phosphatase (n-C18:1), EC 3.1.3.27
   H2O + Phosphatidylglycerophosphate (dioctadec-11-enoyl, n-C18:1) -> Phosphatidylglycerol (dioctadec-11-enoyl, n-C18:1) + Phosphate  (cytosol)
   Genes: WP_013278473.1

50. Acylphosphatase (C18:1)
   H2O + Octadecanoyl-phosphate (n-C18:1) -> 2 H+ + Octadecenoate (n-C18:1) + Phosphate  (cytosol)
   Genes: WP_013278639.1

51. 2-acyl-glycerophospho-ethanolamine acyltransferase (n-C18:1)
   2-Acyl-sn-glycero-3-phosphoethanolamine (n-C18:1) + ATP + Octadecenoate (n-C18:1) -> AMP + Phosphatidylethanolamine (dioctadec-11-enoyl, n-C18:1) + Diphosphate  (cytosol)

52. Diacylglycerol kinase (n-C12:0)
   1,2-Diacyl-sn-glycerol (didodecanoyl, n-C12:0) + ATP -> ADP + H+ + 1,2-didodecanoyl-sn-glycerol 3-phosphate  (cytosol)

53. Diacylglycerol kinase (n-C14:1)
   1,2-Diacyl-sn-glycerol (ditetradec-7-enoyl, n-C14:1) + ATP -> ADP + H+ + 1,2-ditetradec-7-enoyl-sn-glycerol 3-phosphate  (cytosol)

54. Diacylglycerol kinase (n-C16:0), EC 2.7.1.107
   1,2-Diacyl-sn-glycerol (dihexadecanoyl, n-C16:0) + ATP -> ADP + H+ + 1,2-dihexadecanoyl-sn-glycerol 3-phosphate  (cytosol)

55. Diacylglycerol kinase (n-C16:1)
   1,2-Diacyl-sn-glycerol (dihexadec-9-enoyl, n-C16:1) + ATP -> ADP + H+ + 1,2-dihexadec-9-enoyl-sn-glycerol 3-phosphate  (cytosol)

56. Diacylglycerol kinase (n-C18:0)
   1,2-Diacyl-sn-glycerol (dioctadecanoyl, n-C18:0) + ATP -> ADP + H+ + 1,2-dioctadecanoyl-sn-glycerol 3-phosphate  (cytosol)

57. Diacylglycerol kinase (n-C18:1)
   1,2-Diacyl-sn-glycerol (dioctadec-11-enoyl, n-C18:1) + ATP -> ADP + H+ + 1,2-dioctadec-11-enoyl-sn-glycerol 3-phosphate  (cytosol)

58. Lysophospholipase L2 (2-acylglycerophosphotidate, n-C12:0), EC 3.1.1.5
   2-dodecanoyl-sn-glycerol 3-phosphate + H2O -> Dodecanoate (n-C12:0) + Glycerol 3-phosphate + 2 H+  (cytosol)

59. 2-acyl-glycerophospho-ethanolamine acyltransferase (n-C12:0)
   2-Acyl-sn-glycero-3-phosphoethanolamine (n-C12:0) + ATP + Dodecanoate (n-C12:0) -> AMP + Phosphatidylethanolamine (didodecanoyl, n-C12:0) + Diphosphate  (cytosol)

60. Glycerol-3-phosphate acyltransferase (C12:0), EC 2.3.1.15
   Dodecanoyl-ACP (n-C12:0ACP) + Glycerol 3-phosphate -> 1-dodecanoyl-sn-glycerol 3-phosphate + Acyl carrier protein  (cytosol)
   Genes: WP_013277985.1

61. Glycerol-3-phosphate acyltransferase (C14:0), EC 2.3.1.15
   Glycerol 3-phosphate + Myristoyl-ACP (n-C14:0ACP) -> 1-tetradecanoyl-sn-glycerol 3-phosphate + Acyl carrier protein  (cytosol)
   Genes: WP_013277985.1

62. Glycerol-3-phosphate acyltransferase (C16:0), EC 2.3.1.15
   Glycerol 3-phosphate + Palmitoyl-ACP (n-C16:0ACP) -> 1-hexadecanoyl-sn-glycerol 3-phosphate + Acyl carrier protein  (cytosol)
   Genes: WP_013277985.1

63. Glycerol-3-phosphate acyltransferase (C16:1), EC 2.3.1.15
   Glycerol 3-phosphate + Cis-hexadec-9-enoyl-[acyl-carrier protein] (n-C16:1) -> 1-hexadec-9-enoyl-sn-glycerol 3-phosphate + Acyl carrier protein  (cytosol)
   Genes: WP_013277985.1

64. Glycerol-3-phosphate acyltransferase (C18:0), EC 2.3.1.15
   Glycerol 3-phosphate + Octadecanoyl-ACP (n-C18:0ACP) -> 1-octadecanoyl-sn-glycerol 3-phosphate + Acyl carrier protein  (cytosol)
   Genes: WP_013277985.1

65. Glycerol-3-phosphate acyltransferase (C18:1), EC 2.3.1.15
   Glycerol 3-phosphate + Cis-octadec-11-enoyl-[acyl-carrier protein] (n-C18:1) -> 1-octadec-11-enoyl-sn-glycerol 3-phosphate + Acyl carrier protein  (cytosol)
   Genes: WP_013277985.1

66. Glycerol-3-phosphate dehydrogenase (NAD), EC 1.1.1.94
   Glycerol 3-phosphate + NAD+ <-> Dihydroxyacetone phosphate + H+ + NADH  (cytosol)
   Genes: WP_013278019.1

67. Lysophospholipase L2 (2-acylglycerophosphotidate, n-C16:1)
   2-hexadec-9-enoyl-sn-glycerol 3-phosphate + H2O -> Glycerol 3-phosphate + 2 H+ + Hexadecenoate (n-C16:1)  (cytosol)

68. Lysophospholipase L2 (2-acylglycerophosphotidate, n-C18:0), EC 3.1.1.5
   2-octadecanoyl-sn-glycerol 3-phosphate + H2O -> Glycerol 3-phosphate + 2 H+ + Octadecanoate (n-C18:0)  (cytosol)

69. 2-acyl-glycerophospho-ethanolamine acyltransferase (n-C18:0), EC 2.3.1.40
   2-Acyl-sn-glycero-3-phosphoethanolamine (n-C18:0) + ATP + Octadecanoate (n-C18:0) -> AMP + Phosphatidylethanolamine (dioctadecanoyl, n-C18:0) + Diphosphate  (cytosol)

70. Phosphatidylglycerol phosphate phosphatase (periplasm, n-C14:0), EC 3.1.3.27
   H2O + Phosphatidylglycerophosphate (didodecanoyl, n-C12:0) -> Phosphatidylglycerol (didodecanoyl, n-C12:0) + Phosphate  (periplasm)
   Genes: WP_013278473.1

71. Cardiolipin synthase (periplasmic, n-C12:0)
   2 Phosphatidylglycerol (didodecanoyl, n-C12:0) <-> Cardiolipin (tetradodecanoyl, n-C12:0) + Glycerol  (periplasm)
   Genes: WP_013278953.1

72. Cardiolipin hydrolase (periplasm, n-C12:0)
   Cardiolipin (tetradodecanoyl, n-C12:0) + H2O -> H+ + 1,2-didodecanoyl-sn-glycerol 3-phosphate + Phosphatidylglycerol (didodecanoyl, n-C12:0)  (periplasm)

73. Phosphatidate phosphatase (periplasmic, n-C12:0)
   H2O + 1,2-didodecanoyl-sn-glycerol 3-phosphate -> 1,2-Diacyl-sn-glycerol (didodecanoyl, n-C12:0) + Phosphate  (periplasm)

74. Phospholipase A1 (phosphatidate, n-C12:0) (periplasm), EC 3.1.1.32
   H2O + 1,2-didodecanoyl-sn-glycerol 3-phosphate -> 2-dodecanoyl-sn-glycerol 3-phosphate + Dodecanoate (n-C12:0)  (periplasm)

75. Phospholipase A2 (phosphatidate, n-C12:0) (periplasm), EC 3.1.1.4
   H2O + 1,2-didodecanoyl-sn-glycerol 3-phosphate -> 1-dodecanoyl-sn-glycerol 3-phosphate + Dodecanoate (n-C12:0) + H+  (periplasm)

76. Lysophospholipase L1 (2-acylglycerophosphotidate, n-C12:0) (periplasm), EC 3.1.1.5
   1-dodecanoyl-sn-glycerol 3-phosphate + H2O -> Dodecanoate (n-C12:0) + Glycerol 3-phosphate + H+  (periplasm)

77. Cardiolipin synthase (periplasmic, n-C14:1)
   2 Phosphatidylglycerol (ditetradec-7-enoyl, n-C14:1) <-> Cardiolipin (tetratetradec-7-enoyl, n-C14:1) + Glycerol  (periplasm)
   Genes: WP_013278953.1

78. Cardiolipin hydrolase (periplasm, n-C14:1)
   Cardiolipin (tetratetradec-7-enoyl, n-C14:1) + H2O -> H+ + 1,2-ditetradec-7-enoyl-sn-glycerol 3-phosphate + Phosphatidylglycerol (ditetradec-7-enoyl, n-C14:1)  (periplasm)

79. Phosphatidate phosphatase (periplasmic, n-C14:1)
   H2O + 1,2-ditetradec-7-enoyl-sn-glycerol 3-phosphate -> 1,2-Diacyl-sn-glycerol (ditetradec-7-enoyl, n-C14:1) + Phosphate  (periplasm)

80. Phospholipase A2 (phosphatidate, n-C14:1) (periplasm), EC 3.1.1.4
   H2O + 1,2-ditetradec-7-enoyl-sn-glycerol 3-phosphate -> 1-tetradec-7-enoyl-sn-glycerol 3-phosphate + H+ + Tetradecenoate (n-C14:1)  (periplasm)

81. Lysophospholipase L1 (2-acylglycerophosphotidate, n-C14:1) (periplasm), EC 3.1.1.5
   1-tetradec-7-enoyl-sn-glycerol 3-phosphate + H2O -> Glycerol 3-phosphate + H+ + Tetradecenoate (n-C14:1)  (periplasm)

82. Cardiolipin synthase (periplasmic, n-C16:0)
   2 Phosphatidylglycerol (dihexadecanoyl, n-C16:0) <-> Cardiolipin (tetrahexadecanoyl, n-C16:0) + Glycerol  (periplasm)
   Genes: WP_013278953.1

83. Cardiolipin hydrolase (periplasm, n-C16:0)
   Cardiolipin (tetrahexadecanoyl, n-C16:0) + H2O -> H+ + 1,2-dihexadecanoyl-sn-glycerol 3-phosphate + Phosphatidylglycerol (dihexadecanoyl, n-C16:0)  (periplasm)

84. Phosphatidate phosphatase (periplasmic, n-C16:0), EC 3.1.3.4
   H2O + 1,2-dihexadecanoyl-sn-glycerol 3-phosphate -> 1,2-Diacyl-sn-glycerol (dihexadecanoyl, n-C16:0) + Phosphate  (periplasm)

85. Phospholipase A2 (phosphatidate, n-C16:0) (periplasm), EC 3.1.1.4
   H2O + 1,2-dihexadecanoyl-sn-glycerol 3-phosphate -> 1-hexadecanoyl-sn-glycerol 3-phosphate + H+ + Hexadecanoate (n-C16:0)  (periplasm)

86. Lysophospholipase L1 (2-acylglycerophosphotidate, n-C16:0) (periplasm), EC 3.1.1.5
   1-hexadecanoyl-sn-glycerol 3-phosphate + H2O -> Glycerol 3-phosphate + H+ + Hexadecanoate (n-C16:0)  (periplasm)

87. Cardiolipin synthase (periplasmic, n-C16:1)
   2 Phosphatidylglycerol (dihexadec-9-enoyl, n-C16:1) <-> Cardiolipin (tetrahexadec-9-enoyl, n-C16:1) + Glycerol  (periplasm)
   Genes: WP_013278953.1

88. Cardiolipin hydrolase (periplasm, n-C16:1)
   Cardiolipin (tetrahexadec-9-enoyl, n-C16:1) + H2O -> H+ + 1,2-dihexadec-9-enoyl-sn-glycerol 3-phosphate + Phosphatidylglycerol (dihexadec-9-enoyl, n-C16:1)  (periplasm)

89. Phosphatidate phosphatase (periplasmic, n-C16:1)
   H2O + 1,2-dihexadec-9-enoyl-sn-glycerol 3-phosphate -> 1,2-Diacyl-sn-glycerol (dihexadec-9-enoyl, n-C16:1) + Phosphate  (periplasm)

90. Phospholipase A1 (phosphatidate, n-C16:1) (periplasm)
   H2O + 1,2-dihexadec-9-enoyl-sn-glycerol 3-phosphate -> 2-hexadec-9-enoyl-sn-glycerol 3-phosphate + Hexadecenoate (n-C16:1)  (periplasm)

91. Phospholipase A2 (phosphatidate, n-C16:1) (periplasm)
   H2O + 1,2-dihexadec-9-enoyl-sn-glycerol 3-phosphate -> 1-hexadec-9-enoyl-sn-glycerol 3-phosphate + H+ + Hexadecenoate (n-C16:1)  (periplasm)

92. Lysophospholipase L1 (2-acylglycerophosphotidate, n-C16:1) (periplasm)
   1-hexadec-9-enoyl-sn-glycerol 3-phosphate + H2O -> Glycerol 3-phosphate + H+ + Hexadecenoate (n-C16:1)  (periplasm)

93. Cardiolipin synthase (periplasmic, n-C18:0)
   2 Phosphatidylglycerol (dioctadecanoyl, n-C18:0) <-> Cardiolipin (tetraoctadecanoyl, n-C18:0) + Glycerol  (periplasm)
   Genes: WP_013278953.1

94. Cardiolipin hydrolase (periplasm, n-C18:0)
   Cardiolipin (tetraoctadecanoyl, n-C18:0) + H2O -> H+ + 1,2-dioctadecanoyl-sn-glycerol 3-phosphate + Phosphatidylglycerol (dioctadecanoyl, n-C18:0)  (periplasm)

95. Phosphatidate phosphatase (periplasmic, n-C18:0)
   H2O + 1,2-dioctadecanoyl-sn-glycerol 3-phosphate -> 1,2-Diacyl-sn-glycerol (dioctadecanoyl, n-C18:0) + Phosphate  (periplasm)

96. Phospholipase A1 (phosphatidate, n-C18:0) (periplasm), EC 3.1.1.32
   H2O + 1,2-dioctadecanoyl-sn-glycerol 3-phosphate -> 2-octadecanoyl-sn-glycerol 3-phosphate + Octadecanoate (n-C18:0)  (periplasm)

97. Phospholipase A2 (phosphatidate, n-C18:0) (periplasm), EC 3.1.1.4
   H2O + 1,2-dioctadecanoyl-sn-glycerol 3-phosphate -> 1-octadecanoyl-sn-glycerol 3-phosphate + H+ + Octadecanoate (n-C18:0)  (periplasm)

98. Lysophospholipase L1 (2-acylglycerophosphotidate, n-C18:0) (periplasm), EC 3.1.1.5
   1-octadecanoyl-sn-glycerol 3-phosphate + H2O -> Glycerol 3-phosphate + H+ + Octadecanoate (n-C18:0)  (periplasm)

99. Cardiolipin synthase (periplasmic, n-C18:1)
   2 Phosphatidylglycerol (dioctadec-11-enoyl, n-C18:1) <-> Cardiolipin (tetraoctadec-11-enoyl, n-C18:1) + Glycerol  (periplasm)
   Genes: WP_013278953.1

100. Cardiolipin hydrolase (periplasm, n-C18:1)
   Cardiolipin (tetraoctadec-11-enoyl, n-C18:1) + H2O -> H+ + 1,2-dioctadec-11-enoyl-sn-glycerol 3-phosphate + Phosphatidylglycerol (dioctadec-11-enoyl, n-C18:1)  (periplasm)

101. Phosphatidate phosphatase (periplasmic, n-C18:1)
   H2O + 1,2-dioctadec-11-enoyl-sn-glycerol 3-phosphate -> 1,2-Diacyl-sn-glycerol (dioctadec-11-enoyl, n-C18:1) + Phosphate  (periplasm)

102. Phospholipase A2 (phosphatidate, n-C18:1) (periplasm)
   H2O + 1,2-dioctadec-11-enoyl-sn-glycerol 3-phosphate -> 1-octadec-11-enoyl-sn-glycerol 3-phosphate + H+ + Octadecenoate (n-C18:1)  (periplasm)

103. Lysophospholipase L1 (2-acylglycerophosphotidate, n-C18:1) (periplasm)
   1-octadec-11-enoyl-sn-glycerol 3-phosphate + H2O -> Glycerol 3-phosphate + H+ + Octadecenoate (n-C18:1)  (periplasm)

104. Phosphatidylglycerol phosphate phosphatase (periplasm, n-C14:0)
   H2O + Phosphatidylglycerophosphate (ditetradecanoyl, n-C14:0) -> Phosphatidylglycerol (ditetradecanoyl, n-C14:0) + Phosphate  (periplasm)
   Genes: WP_013278473.1

105. Phospholipase A2 (phosphatidylglycerol, n-C14:0) (periplasm)
   H2O + Phosphatidylglycerol (ditetradecanoyl, n-C14:0) -> 1-Acyl-sn-glycero-3-phosphoglycerol (n-C14:0) + H+ + Tetradecanoate (n-C14:0)  (periplasm)

106. Lysophospholipase L1 (2-acylglycerophosphoglycerol, n-C14:0) (periplasm)
   1-Acyl-sn-glycero-3-phosphoglycerol (n-C14:0) + H2O -> Glycerophosphoglycerol + H+ + Tetradecanoate (n-C14:0)  (periplasm)

107. Phosphatidylglycerol phosphate phosphatase (periplasm, n-C14:1)
   H2O + Phosphatidylglycerophosphate (ditetradec-7-enoyl, n-C14:1) -> Phosphatidylglycerol (ditetradec-7-enoyl, n-C14:1) + Phosphate  (periplasm)
   Genes: WP_013278473.1

108. Phosphatidylglycerol phosphate phosphatase (periplasm, n-C16:0), EC 3.1.3.27
   H2O + Phosphatidylglycerophosphate (dihexadecanoyl, n-C16:0) -> Phosphatidylglycerol (dihexadecanoyl, n-C16:0) + Phosphate  (periplasm)
   Genes: WP_013278473.1

109. Phosphatidylglycerol phosphate phosphatase (periplasm, n-C16:1), EC 3.1.3.27
   H2O + Phosphatidylglycerophosphate (dihexadec-9-enoyl, n-C16:1) -> Phosphatidylglycerol (dihexadec-9-enoyl, n-C16:1) + Phosphate  (periplasm)
   Genes: WP_013278473.1

110. Phosphatidylglycerol phosphate phosphatase (periplasm, n-C18:0), EC 3.1.3.27
   H2O + Phosphatidylglycerophosphate (dioctadecanoyl, n-C18:0) -> Phosphatidylglycerol (dioctadecanoyl, n-C18:0) + Phosphate  (periplasm)
   Genes: WP_013278473.1

111. Phosphatidylglycerol phosphate phosphatase (periplasm, n-C18:1), EC 3.1.3.27
   H2O + Phosphatidylglycerophosphate (dioctadec-11-enoyl, n-C18:1) -> Phosphatidylglycerol (dioctadec-11-enoyl, n-C18:1) + Phosphate  (periplasm)
   Genes: WP_013278473.1

112. Phospholipase A1 (phosphatidylethanolamine, n-C12:0) (periplasm)
   H2O + Phosphatidylethanolamine (didodecanoyl, n-C12:0) -> 2-Acyl-sn-glycero-3-phosphoethanolamine (n-C12:0) + Dodecanoate (n-C12:0) + H+  (periplasm)

113. Phospholipase A1 (phosphatidylethanolamine, n-C14:0) (periplasm)
   H2O + Phosphatidylethanolamine (ditetradecanoyl, n-C14:0) -> 2-Acyl-sn-glycero-3-phosphoethanolamine (n-C14:0) + H+ + Tetradecanoate (n-C14:0)  (periplasm)

114. Phospholipase A1 (phosphatidylethanolamine, n-C14:1) (periplasm)
   H2O + Phosphatidylethanolamine (ditetradec-7-enoyl, n-C14:1) -> 2-Acyl-sn-glycero-3-phosphoethanolamine (n-C14:1) + H+ + Tetradecenoate (n-C14:1)  (periplasm)

115. Phospholipase A1 (phosphatidylethanolamine, n-C16:0) (periplasm), EC 3.1.1.32
   H2O + Phosphatidylethanolamine (dihexadecanoyl, n-C16:0) -> 2-Acyl-sn-glycero-3-phosphoethanolamine (n-C16:0) + H+ + Hexadecanoate (n-C16:0)  (periplasm)

116. Phospholipase A1 (phosphatidylethanolamine, n-C16:1) (periplasm)
   H2O + Phosphatidylethanolamine (dihexadec-9enoyl, n-C16:1) -> 2-Acyl-sn-glycero-3-phosphoethanolamine (n-C16:1) + H+ + Hexadecenoate (n-C16:1)  (periplasm)

117. Phospholipase A1 (phosphatidylethanolamine, n-C18:0) (periplasm), EC 3.1.1.32
   H2O + Phosphatidylethanolamine (dioctadecanoyl, n-C18:0) -> 2-Acyl-sn-glycero-3-phosphoethanolamine (n-C18:0) + H+ + Octadecanoate (n-C18:0)  (periplasm)

118. Phospholipase A1 (phosphatidylethanolamine, n-C18:1) (periplasm)
   H2O + Phosphatidylethanolamine (dioctadec-11-enoyl, n-C18:1) -> 2-Acyl-sn-glycero-3-phosphoethanolamine (n-C18:1) + H+ + Octadecenoate (n-C18:1)  (periplasm)

Genes: WP_013277985.1, WP_013278005.1, WP_013278018.1, WP_013278639.1, WP_013278953.1, WP_013278545.1, WP_013278558.1, WP_013278019.1, WP_013278473.1, WP_013278312.1, WP_013278474.1